Aminoacyl-tRNA biosynthesis - Silene latifolia (white campion)
KEGG pathway slaf00970
Organism: Silene latifolia (white campion) (Eukaryotes > Plants > Eudicots > Pink family)
Projected from a reference pathway through KEGG orthologs, so not all of it need apply to this organism.
Only part of this genome's gene assignments is listed here.
Class: Genetic Information Processing > Translation

Reactions:
  L-Asparagine => L-Asparaginyl-tRNA(Asn). ATP + L-Asparagine + tRNA(Asn) <=> AMP + Diphosphate + L-Asparaginyl-tRNA(Asn) (R03648, EC 6.1.1.22). Catalysed by asparaginyl-tRNA synthetase: 141612514.
  L-Asparaginyl-tRNA(Asn) => L-Aspartyl-tRNA(Asn). L-Asparaginyl-tRNA(Asn) + L-Glutamate + Orthophosphate + ADP <=> L-Aspartyl-tRNA(Asn) + L-Glutamine + ATP + H2O (R04212, EC 6.3.5.6). Catalysed by aspartyl-tRNA(Asn)/glutamyl-tRNA(Gln) amidotransferase subunit A: 141599824; aspartyl-tRNA(Asn)/glutamyl-tRNA(Gln) amidotransferase subunit B: 141642258; aspartyl-tRNA(Asn)/glutamyl-tRNA(Gln) amidotransferase subunit C: 141653464.
  L-Cysteine => L-Cysteinyl-tRNA(Cys). ATP + L-Cysteine + tRNA(Cys) <=> AMP + Diphosphate + L-Cysteinyl-tRNA(Cys) (R03650, EC 6.1.1.16). Catalysed by cysteinyl-tRNA synthetase: 141643968.
  L-Glutamine => Glutaminyl-tRNA. ATP + L-Glutamine + tRNA(Gln) <=> AMP + Diphosphate + Glutaminyl-tRNA (R03652, EC 6.1.1.18). Catalysed by glutaminyl-tRNA synthetase: 141643966.
  Glutaminyl-tRNA => L-Glutamyl-tRNA(Gln). Glutaminyl-tRNA + L-Glutamate + Orthophosphate + ADP <=> L-Glutamyl-tRNA(Gln) + L-Glutamine + ATP + H2O (R03905, EC 6.3.5.7). Catalysed by aspartyl-tRNA(Asn)/glutamyl-tRNA(Gln) amidotransferase subunit A: 141599824; aspartyl-tRNA(Asn)/glutamyl-tRNA(Gln) amidotransferase subunit B: 141642258; aspartyl-tRNA(Asn)/glutamyl-tRNA(Gln) amidotransferase subunit C: 141653464.
  Glycine => Glycyl-tRNA(Gly). ATP + Glycine + tRNA(Gly) <=> AMP + Diphosphate + Glycyl-tRNA(Gly) (R03654, EC 6.1.1.14). Catalysed by glycyl-tRNA synthetase: 141622648.
  L-Isoleucine => L-Isoleucyl-tRNA(Ile). ATP + L-Isoleucine + tRNA(Ile) <=> AMP + Diphosphate + L-Isoleucyl-tRNA(Ile) (R03656, EC 6.1.1.5). Catalysed by isoleucyl-tRNA synthetase: 141656830.
  L-Lysine => L-Lysyl-tRNA. ATP + L-Lysine + tRNA(Lys) <=> AMP + Diphosphate + L-Lysyl-tRNA (R03658, EC 6.1.1.6). Catalysed by lysyl-tRNA synthetase, class II: 141618795.
  L-Methionine => L-Methionyl-tRNA. ATP + L-Methionine + tRNA(Met) <=> AMP + Diphosphate + L-Methionyl-tRNA (R03659, EC 6.1.1.10). Catalysed by methionyl-tRNA synthetase: 141626341, 141642114.
  L-Methionyl-tRNA + 10-Formyltetrahydrofolate <=> Tetrahydrofolate + N-Formylmethionyl-tRNA (R03940, EC 2.1.2.9). Catalysed by methionyl-tRNA formyltransferase: 141610465.
  L-Phenylalanine => L-Phenylalanyl-tRNA(Phe). ATP + L-Phenylalanine + tRNA(Phe) <=> AMP + Diphosphate + L-Phenylalanyl-tRNA(Phe) (R03660, EC 6.1.1.20). Catalysed by phenylalanyl-tRNA synthetase beta chain: 141599056.
  L-Threonine => L-Threonyl-tRNA(Thr). ATP + L-Threonine + tRNA(Thr) <=> AMP + Diphosphate + L-Threonyl-tRNA(Thr) (R03663, EC 6.1.1.3). Catalysed by threonyl-tRNA synthetase: 141596605.
  L-Valine => L-Valyl-tRNA(Val). ATP + L-Valine + tRNA(Val) <=> AMP + Diphosphate + L-Valyl-tRNA(Val) (R03665, EC 6.1.1.9). Catalysed by valyl-tRNA synthetase: 141622448.
  L-Aspartate => L-Aspartyl-tRNA(Asp). tRNA(Asp) + L-Aspartate + ATP <=> L-Aspartyl-tRNA(Asp) + Diphosphate + AMP (R05577, EC 6.1.1.12). Catalysed by aspartyl-tRNA synthetase: 141605266.

Other genes on the map:
  trnN-GUU (11541129): tRNA Asn [K14220]
  trnN-GUU (11541143): tRNA Asn [K14220]
  trnN(GTT) (9725777): tRNA Asn [K14220]
  trnD-GUC (11541054): tRNA Asp [K14221]
  trnC-GCA (11541051): tRNA Cys [K14222]
  trnC(GCA) (9725768): tRNA Cys [K14222]
  trnQ-UUG (11541165): tRNA Gln [K14223]
  trnH-GUG (11541158): tRNA His [K14226]
  trnH(GTG) (9725740): tRNA His [K14226]
  trnI-GAU (11541123): tRNA Ile [K14227]
  trnI-GAU (11541149): tRNA Ile [K14227]
  trnF-GAA (11541072): tRNA Phe [K14231]
  trnP-UGG (11541093): tRNA Pro [K14232]
  trnP(TGG) (9725749): tRNA Pro [K14232]
  trnP(AGG) (9725776): tRNA Pro [K14232]
  trnW-CCA (11541092): tRNA Trp [K14235]
  trnW(CCA) (9725736): tRNA Trp [K14235]
  trnY-GUA (11541055): tRNA Tyr [K14236]
  trnY(GTA) (9725737): tRNA Tyr [K14236]
